EMBL GEMs Salinivibrio costicola subsp costicola ATCC 33508 LMG 11651: 4 hydroxyphenylacetate catabolism
Organism: Salinivibrio costicola subsp costicola ATCC 33508 LMG 11651
6 reactions and 1 gene.
The model file names no subsystems; reactions are grouped by the subsystem or pathway that their identifiers have in BiGG, VMH, KEGG or MetaCyc, so a group may be only a fragment of its pathway.

1. 3 4 dihydroxyphenylacetate 2 3 dioxygenase, EC 1.13.11.15
   O2 + 3-4-Dihydroxyphenylacetate => H+ + 2-Hydroxy-5-carboxymethylmuconate-Semialdehyde  (cytosol)

2. 4 carboxy 2 hydroxymuconate 6 semialdehyde dehydrogenase, EC 1.2.1.60
   H2O + Nicotinamide adenine dinucleotide + 2-Hydroxy-5-carboxymethylmuconate-Semialdehyde => 2 H+ + Nicotinamide adenine dinucleotide - reduced + 5-Carboxymethyl-2-hydroxymuconate  (cytosol)

3. 5 carboxymethyl 2 hydroxymuconate delta isomerase, EC 5.3.3.10
   5-Carboxymethyl-2-hydroxymuconate => 5-Carboxy-2-oxohept-3-enedioate  (cytosol)
   Genes: WP_025744233.1

4. 5 carboxy 2 oxohept 3 enedioate decarboxylation
   H+ + 5-Carboxy-2-oxohept-3-enedioate => CO2 + 2-Hydroxyhepta-2-4-dienedioate  (cytosol)

5. 2hh24dd hydratase
   H2O + 2-Hydroxyhepta-2-4-dienedioate => 4-Hydroxy-2-ketopimelate  (cytosol)

6. 4h2kpi Lyase, EC 4.1.2.52
   4-Hydroxy-2-ketopimelate => Pyruvate + Succinic semialdehyde  (cytosol)